Organism: Leptobrachium leishanense. Proteins placed by automatic annotation (unreviewed entries).

Other members. Genes: PHKA2 (A0A8C5LUT6), ENSLLEG00000025185.1 (A0A8C5QMC9), PHKA1 (A0A8C5QTA2), ENSLLEG00000029253.1 (A0A8C5R3K5)

Pathway: glycogen metabolism (glycan biosynthesis) in Leptobrachium leishanense.
